Others in Methylobacterium mesophilicum SR1 6 6
Subsystem of AGORA2 Methylobacterium mesophilicum SR1 6 6, a genome-scale metabolic model of Methylobacterium mesophilicum SR1 6 6, version 2.01. It holds 3 reactions and 12 genes.
Reactions are grouped by the subsystem they have in other AGORA2 strains.

1. Malonate decarboxylase, EC 4.1.1.89
   Malonate + H+ => Acetate + CO2  (cytoplasm)
   Genes: (g.32388.CDS.953 or g.32388.CDS.136) and g.32388.CDS.1342 and g.32388.CDS.1406 and g.32388.CDS.1277 and g.32388.CDS.1127 and g.32388.CDS.1049 and g.32388.CDS.1600

2. NADPH protein-disulfide oxidoreductase
   NADP+ + Protein dithiol <=> H+ + NADPH + Protein disulfide  (cytoplasm)
   Genes: g.32388.CDS.4240 or g.32388.CDS.783 or g.32388.CDS.599

3. Peptide-methionine thioredoxin-disulfide S-oxidoreductase
   H2O + Peptide-L-methionine + Oxidized thioredoxin <=> Peptide-L-methionine (R)-S-oxide + Reduced thioredoxin  (cytoplasm)
   Genes: g.32388.CDS.4317

Genes: g.32388.CDS.953, g.32388.CDS.136, g.32388.CDS.1342, g.32388.CDS.1406, g.32388.CDS.1277, g.32388.CDS.1127, g.32388.CDS.1049, g.32388.CDS.1600, g.32388.CDS.4240, g.32388.CDS.783, g.32388.CDS.599, g.32388.CDS.4317